Ppp1r14c
Organism: Rattus norvegicus (translated from human by orthology)
Evidence: text mining, prediction, high-throughput screens or automatic expansion of pathway diagrams; not curated as such by hand
Identifier: A0A8I6AIL6

Text-mined or predicted regulation:
1. Prkci (Protein kinase C iota type) acts on Ppp1r14c [REACH; PMID 35090098]
2. Prkcq acts on Ppp1r14c [NetworKIN; PMID 17570479]
3. Zfp263 regulates transcription of Ppp1r14c [ENCODE-proximal, PAZAR, DoRothEA confidence D; PMID 19887448]
4. Transcription factors without a cited paper, each regulates transcription of Ppp1r14c: A0A8I5ZMQ8, A6IHU9, Fos, Foxa1, Gata3, Prdm14, Tal1, Tfap2c, Tp53 [PAZAR, DoRothEA confidence D]; A0A8I6AEB9 [ReMap, DoRothEA confidence D]; A6JIQ4, Spi1 [ENCODE-distal]; Egr1 [ENCODE-distal, PAZAR, DoRothEA confidence D]